# ORGLA11G0187400 targets

Organism: Oryza glaberrima
Source: PlantRegMap

Genes with the motif in their promoter (323):
EPlOGLG00000000799, EPlOGLG00000001192, EPlOGLG00000001319, EPlOGLG00000001548, EPlOGLG00000001732, EPlOGLG00000001863, EPlOGLG00000002191, EPlOGLG00000002192, EPlOGLG00000002721, EPlOGLG00000002759, EPlOGLG00000003150, EPlOGLG00000003487, EPlOGLG00000004147, EPlOGLG00000004234, EPlOGLG00000004625, EPlOGLG00000004704, EPlOGLG00000005414, EPlOGLG00000005480, EPlOGLG00000005626, EPlOGLG00000005638, EPlOGLG00000005988, EPlOGLG00000005998, EPlOGLG00000006067, EPlOGLG00000006258, EPlOGLG00000006528,
EPlOGLG00000007038, EPlOGLG00000007155, EPlOGLG00000007260, EPlOGLG00000007292, EPlOGLG00000007417, EPlOGLG00000007704, EPlOGLG00000008287, EPlOGLG00000008476, EPlOGLG00000009278, EPlOGLG00000009342, EPlOGLG00000009612, EPlOGLG00000009772, EPlOGLG00000009985, EPlOGLG00000010155, EPlOGLG00000010265, EPlOGLG00000010755, EPlOGLG00000010869, EPlOGLG00000010932, EPlOGLG00000010933, EPlOGLG00000011064, EPlOGLG00000011270, EPlOGLG00000011386, EPlOGLG00000012039, EPlOGLG00000012270, EPlOGLG00000012527,
EPlOGLG00000012778, EPlOGLG00000012832, EPlOGLG00000012883, EPlOGLG00000012956, EPlOGLG00000012982, EPlOGLG00000013356, EPlOGLG00000013382, EPlOGLG00000013462, EPlOGLG00000013541, EPlOGLG00000013606, EPlOGLG00000013865, EPlOGLG00000014100, EPlOGLG00000014257, EPlOGLG00000014380, EPlOGLG00000014407, EPlOGLG00000014464, EPlOGLG00000014545, EPlOGLG00000014568, EPlOGLG00000014849, EPlOGLG00000015024, EPlOGLG00000015182, EPlOGLG00000015235, EPlOGLG00000015332, EPlOGLG00000015359, EPlOGLG00000015398,
EPlOGLG00000015518, EPlOGLG00000015825, EPlOGLG00000016116, EPlOGLG00000016203, EPlOGLG00000016641, EPlOGLG00000016727, EPlOGLG00000016769, EPlOGLG00000016798, EPlOGLG00000016984, EPlOGLG00000017183, EPlOGLG00000017524, EPlOGLG00000018063, EPlOGLG00000018086, EPlOGLG00000018381, EPlOGLG00000018398, EPlOGLG00000018550, EPlOGLG00000019788, EPlOGLG00000020164, EPlOGLG00000020571, EPlOGLG00000021133, EPlOGLG00000021176, EPlOGLG00000021410, EPlOGLG00000021416, EPlOGLG00000021436, EPlOGLG00000021445,
EPlOGLG00000021883, EPlOGLG00000022390, EPlOGLG00000022757, EPlOGLG00000022794, EPlOGLG00000023055, EPlOGLG00000023467, EPlOGLG00000023525, EPlOGLG00000023545, EPlOGLG00000023566, EPlOGLG00000023576, EPlOGLG00000023635, EPlOGLG00000023794, EPlOGLG00000023854, EPlOGLG00000023996, EPlOGLG00000023997, EPlOGLG00000024030, EPlOGLG00000024166, EPlOGLG00000024206, EPlOGLG00000024331, EPlOGLG00000024445, EPlOGLG00000024521, EPlOGLG00000024592, EPlOGLG00000024594, EPlOGLG00000024733, EPlOGLG00000025142,
EPlOGLG00000025559, EPlOGLG00000025727, EPlOGLG00000025728, EPlOGLG00000025749, EPlOGLG00000026104, EPlOGLG00000026121, EPlOGLG00000026420, EPlOGLG00000026436, EPlOGLG00000026636, EPlOGLG00000027053, EPlOGLG00000027056, EPlOGLG00000027123, EPlOGLG00000027231, EPlOGLG00000027563, EPlOGLG00000027834, EPlOGLG00000028309, EPlOGLG00000028325, EPlOGLG00000028534, EPlOGLG00000028574, EPlOGLG00000029117, EPlOGLG00000029512, EPlOGLG00000029625, EPlOGLG00000030599, EPlOGLG00000030835, EPlOGLG00000030981,
EPlOGLG00000031349, EPlOGLG00000031795, EPlOGLG00000031813, EPlOGLG00000031814, EPlOGLG00000031817, EPlOGLG00000031898, EPlOGLG00000032185, EPlOGLG00000032486, EPlOGLG00000032632, EPlOGLG00000032882, EPlOGLG00000033083, EPlOGLG00000033263, EPlOGLG00000034160, EPlOGLG00000034186, EPlOGLG00000035135, EPlOGLG00000035194, EPlOGLG00000035342, EPlOGLG00000035864, EPlOGLG00000036419, EPlOGLG00000036487, EPlOGLG00000036492, EPlOGLG00000036496, EPlOGLG00000036518, EPlOGLG00000036530, EPlOGLG00000036571,
EPlOGLG00000036678, EPlOGLG00000036714, EPlOGLG00000036732, EPlOGLG00000037288, EPlOGLG00000037459, EPlOGLG00000037490, EPlOGLG00000037671, EPlOGLG00000037765, EPlOGLG00000037818, EPlOGLG00000037984, EPlOGLG00000038081, EPlOGLG00000038173, EPlOGLG00000038188, EPlOGLG00000038189, EPlOGLG00000038384, EPlOGLG00000038476, EPlOGLG00000039114, EPlOGLG00000039162, EPlOGLG00000039166, EPlOGLG00000039191, EPlOGLG00000039411, EPlOGLG00000039864, EPlOGLG00000040063, EPlOGLG00000040179, EPlOGLG00000040205,
ORGLA01G0019300, ORGLA01G0078600, ORGLA01G0086600, ORGLA01G0091900, ORGLA01G0111800, ORGLA01G0128600, ORGLA01G0134400, ORGLA01G0155000, ORGLA01G0167800, ORGLA01G0202200, ORGLA01G0234400, ORGLA01G0258200, ORGLA01G0312900, ORGLA01G0317300, ORGLA01G0342600, ORGLA01G0359200, ORGLA01G0363600, ORGLA01G0376600, ORGLA02G0016400, ORGLA02G0063100, ORGLA02G0067700, ORGLA02G0078100, ORGLA02G0081400, ORGLA02G0087500, ORGLA02G0096700,
ORGLA02G0151200, ORGLA02G0193900, ORGLA02G0197300, ORGLA02G0208800, ORGLA02G0217200, ORGLA02G0228500, ORGLA02G0241000, ORGLA02G0323100, ORGLA02G0349600, ORGLA03G0054600, ORGLA03G0074300, ORGLA03G0131500, ORGLA03G0131800, ORGLA03G0187800, ORGLA03G0200700, ORGLA03G0227400, ORGLA03G0235000, ORGLA03G0247600, ORGLA03G0274000, ORGLA03G0308500, ORGLA03G0346400, ORGLA03G0355900, ORGLA03G0368400, ORGLA03G0375700, ORGLA04G0012600,
ORGLA04G0017000, ORGLA04G0020400, ORGLA04G0026400, ORGLA04G0058200, ORGLA04G0066100, ORGLA04G0096100, ORGLA04G0099200, ORGLA04G0111300, ORGLA04G0117200, ORGLA04G0176400, ORGLA04G0232600, ORGLA04G0267600, ORGLA05G0002600, ORGLA05G0024000, ORGLA05G0030800, ORGLA05G0040700, ORGLA05G0082900, ORGLA05G0100000, ORGLA05G0101800, ORGLA05G0110300, ORGLA05G0122700, ORGLA05G0153500, ORGLA06G0002700, ORGLA06G0027200, ORGLA06G0045500,
ORGLA06G0078300, ORGLA06G0086300, ORGLA06G0090900, ORGLA06G0116100, ORGLA06G0124000, ORGLA06G0125600, ORGLA06G0139200, ORGLA06G0164600, ORGLA06G0228200, ORGLA06G0283300, ORGLA07G0015800, ORGLA07G0036500, ORGLA07G0196600, ORGLA07G0225100, ORGLA07G0249200, ORGLA07G0249400, ORGLA07G0262300, ORGLA07G0266200, ORGLA08G0023600, ORGLA08G0065100, ORGLA08G0065400, ORGLA08G0071100, ORGLA08G0117100, ORGLA08G0141000, ORGLA08G0179500,
ORGLA08G0233600, ORGLA08G0235200, ORGLA09G0045900, ORGLA09G0076800, ORGLA10G0048500, ORGLA10G0072300, ORGLA10G0134100, ORGLA10G0136400, ORGLA10G0162500, ORGLA11G0044500, ORGLA11G0096700, ORGLA11G0100800, ORGLA11G0185900, ORGLA11G0201100, ORGLA11G0216300, ORGLA12G0012800, ORGLA12G0041100, ORGLA12G0129300, ORGLA12G0137300, ORGLA12G0150400, ORGLA12G0186100, ORGLA12G0196600, ORGLA12G0196800
